congenital nystagmus 6
Mus musculus, Rat Genome Database disease ontology annotations

A congenital nystagmus that has material basis in hemizygous of homoxygous mutation in the GPR143 gene on chromosome Xp22.2.

Identifier: DOID:0111795
Synonyms: congenital nystagmus 6, X-linked; NYS6
Parent terms: is a congenital nystagmus
Evidence codes: ISO sequence orthology

Genes annotated directly (1):
- Gpr143 (G protein-coupled receptor 143): ISO from OMIM; ISO from ClinVar PMID:15965158
